Organism: Lotus japonicus
Source: MapMan bin assignment (PLAZA 5.0)

Component ASH2 (1):
Lj3g0024081

Component RBL (1):
Lj3g0025560

Component WDR5 (2):
Lj4g0007346 Lj5g0020766

Auxiliary component S2Lb (1):
Lj4g0016733

MapMan bin: Chromatin organisation > post-translational histone modification > histone lysine methylation > COMPASS histone trimethylation complex
Identifier: 12.3.3.1
Parent bin: Chromatin organisation > post-translational histone modification > histone lysine methylation
Child terms with annotated genes: Chromatin organisation > post-translational histone modification > histone lysine methylation > COMPASS histone trimethylation complex > component ASH2 (1); Chromatin organisation > post-translational histone modification > histone lysine methylation > COMPASS histone trimethylation complex > component RBL (1); Chromatin organisation > post-translational histone modification > histone lysine methylation > COMPASS histone trimethylation complex > component WDR5 (2); Chromatin organisation > post-translational histone modification > histone lysine methylation > COMPASS histone trimethylation complex > auxiliary component S2Lb (1)
